Disease: osteogenesis imperfecta type 11
Species: Mus musculus
Database: Rat Genome Database disease ontology annotations
Description: An osteogenesis imperfecta that has material basis in mutation in the FKBP10 gene on chromosome 17q21.
Identifier: DOID:0110351
Synonyms: OI11; OI, type XI; osteogenesis imperfecta type XI
Parent terms: is a autosomal recessive disease; is a osteogenesis imperfecta
Evidence codes: ISO sequence orthology

Genes annotated directly (1):
- Fkbp10 (FK506 binding protein 10): ISO from OMIM; ISO from ClinVar PMID:20362275
